MapMan bin: Protein biosynthesis > organelle machinery > translation termination > peptide chain release factor (PrfA)
Species: Marchantia polymorpha
Database: MapMan bin assignment (MapMan store resource 538)
Identifier: 17.6.5.1
Parent bin: Protein biosynthesis > organelle machinery > translation termination

Genes assigned to this bin (2):
- mapoly0052s0112
- mapoly0086s0032
